Organism: Canis lupus familiaris
Source: Rat Genome Database Pathway Ontology annotations
Evidence codes: ISO sequence orthology

Genes annotated directly (6):
- DHFR (dihydrofolate reductase): ISO PMID:11502523
- DPYD (dihydropyrimidine dehydrogenase): ISO from SMPDB; ISO PMID:7626590
- DPYS (dihydropyrimidinase): ISO from SMPDB; ISO PMID:7626590
- DUT (deoxyuridine triphosphatase): ISO from SMPDB; ISO PMID:3032103
- TYMS (thymidylate synthetase): ISO from SMPDB; ISO PMID:9894005
- UPB1 (beta-ureidopropionase 1): ISO from SMPDB; ISO PMID:7626590

Genes annotated directly: ISO from SMPDB (17):
- CAD (carbamoyl-phosphate synthetase 2, aspartate transcarbamylase, and dihydroorotase)
- CANT1 (calcium activated nucleotidase 1)
- CDA (cytidine deaminase)
- CMPK2 (cytidine/uridine monophosphate kinase 2)
- CTPS1 (CTP synthase 1)
- DCTD (dCMP deaminase)
- DHODH (dihydroorotate dehydrogenase (quinone))
- GDA (guanine deaminase)
- ITPA (inosine triphosphatase)
- LOC480491 (GTP:AMP phosphotransferase AK3, mitochondrial)
- NME6 (NME/NM23 nucleoside diphosphate kinase 6)
- NT5C2 (5'-nucleotidase, cytosolic II)
- RRM2 (ribonucleotide reductase regulatory subunit M2)
- RRM2B (ribonucleotide reductase regulatory TP53 inducible subunit M2B)
- TK1 (thymidine kinase 1)
- UCKL1 (uridine-cytidine kinase 1 like 1)
- UMPS (uridine monophosphate synthetase)

Further genes annotated to more specific terms (6):
CMPK1 NME3 NME1 CTPS2 NME4 NME2

Pathway: pyrimidine metabolic pathway
Those metabolic reactions involved in the synthesis, utilization and/or degradation of pyrimidines. Cytosine, thymine and uracil - the nucleobases found in nucleic acids, are pyrimidine derivatives.
Identifier: PW:0000032
Parent terms: is a nucleotide metabolic pathway
Child terms with annotated genes: pyrimidine biosynthetic pathway (12); pyrimidine degradation pathway (1)
